Organism: Brassica rapa
Source: PlantRegMap
Method: promoter motif matches that lie in conserved elements or pass the FunTFBS conservation filter

Targets with a functional binding site (FunTFBS) (561):
LOC103873700, LOC103847331, LOC103855172, LOC103858246, LOC103836977, LOC103856126, LOC103848582, LOC103848455, LOC103835740, LOC103840013, LOC103871011, LOC103842224, LOC103853549, LOC103860764, LOC103872105, LOC103832820, LOC103833973, LOC103837231, LOC103857933, LOC103829546, LOC103855247, LOC103865632, LOC103833891, LOC103841511, LOC103831860,
LOC103847008, LOC103832065, LOC103856042, LOC103832232, LOC103831720, LOC103869718, LOC103833737, LOC103831173, LOC103857938, LOC103846208, LOC103857198, LOC103834858, LOC103842098, LOC103859082, LOC103872275, LOC103863020, LOC103834752, LOC103853578, LOC103839260, LOC103839176, LOC103844603, LOC103837741, LOC103845760, LOC103858147, LOC103841818,
LOC103853973, LOC103854624, LOC103853005, LOC103871921, LOC103833399, LOC103852551, LOC103871018, LOC103833572, LOC103874210, LOC103861418, LOC103829527, LOC103856952, LOC103842040, LOC103859308, LOC103874017, LOC103836990, LOC103846234, LOC103872843, LOC103829558, LOC103851184, LOC103870778, LOC103849282, LOC103864666, LOC103861347, LOC103846520,
LOC103841921, LOC103832835, LOC103867571, LOC103828814, LOC103842361, LOC103872314, LOC103867243, LOC103843692, LOC103833650, LOC103832333, LOC103854463, LOC103870530, LOC103870700, LOC103851882, LOC103869627, LOC103852146, LOC103831544, LOC103856689, LOC103854266, TRNAE-CUC, LOC103834207, LOC103854406, LOC103831258, LOC103874819, LOC103840442,
LOC103837217, LOC103831004, LOC103830312, LOC103851414, LOC103841515, LOC103860142, LOC103869796, LOC103844752, LOC103864020, LOC103832060, LOC103839514, LOC103837796, LOC103864381, LOC103851724, LOC103838606, LOC103850909, LOC103859047, LOC103846011, LOC103864305, LOC103861247, LOC103862149, LOC103843424, LOC103842151, LOC103862636, LOC103850369,
LOC103845297, LOC103827626, LOC103834047, LOC103858889, LOC103874045, LOC103844868, LOC103868756, LOC103846149, LOC103849131, LOC103863615, LOC103859167, LOC103833578, LOC103833982, TRNAS-CGA, LOC103855829, LOC103854459, LOC103861112, LOC103832873, LOC103854396, LOC103867091, LOC103871053, LOC103866873, LOC103847713, LOC103839825, LOC103875300,
LOC103841116, LOC103855422, LOC103847273, LOC103857342, LOC103874316, LOC103834139, LOC103840580, LOC103843691, LOC103867948, LOC103832970, LOC103829223, LOC103831576, LOC103872590, LOC103854982, LOC103875301, LOC103858107, LOC103855296, LOC103872811, LOC103836440, LOC103867344, LOC103848880, LOC103838204, LOC103834105, LOC103846578, LOC103866623,
LOC103865941, LOC103842207, LOC103828579, LOC103835398, LOC103842288, LOC103870544, LOC103830329, LOC103868920, LOC103835470, LOC103832115, LOC103875084, LOC103859410, LOC103874985, LOC103873083, LOC103851768, LOC103851258, LOC103835484, LOC103863497, LOC103834759, LOC103841216, LOC103861569, LOC103858108, TRNAR-ACG, LOC103859083, LOC103852643,
LOC103874134, LOC103834156, LOC103860932, LOC103859443, LOC103836739, LOC103852273, LOC103833094, LOC103853779, LOC103837186, LOC103851142, LOC103857606, LOC103841319, LOC103846783, LOC103837936, LOC103872567, TRNAY-GUA, LOC103829296, LOC103832949, LOC103853018, LOC103830397, LOC103850953, LOC103872938, LOC103861893, LOC103847307, LOC103862440,
LOC103851636, LOC103831053, LOC103874902, LOC103834441, LOC103850821, LOC103868617, LOC103869882, LOC103839629, LOC103830448, LOC103871274, LOC103865677, LOC103832352, LOC103857182, LOC103849448, LOC103859869, LOC103835901, LOC103865503, LOC103848593, LOC103866133, LOC103836991, LOC103846785, LOC103840487, LOC103857823, LOC103855656, LOC103855124,
LOC103835806, LOC103871546, LOC103859044, LOC103843518, LOC103831542, LOC103830124, LOC103838652, LOC103853938, LOC103864263, LOC103864699, LOC103864743, LOC103836025, LOC103844558, LOC103845618, LOC103841311, LOC103856361, LOC103866607, LOC103865589, LOC103841401, LOC103855686, LOC103869042, LOC103835821, LOC103837638, LOC103838155, LOC103847508,
LOC103858892, LOC103872338, LOC103858198, LOC103867407, LOC103865588, LOC103863416, LOC103842879, LOC103840811, LOC103871481, LOC103869884, LOC103862336, LOC103854967, LOC103846013, LOC103863026, LOC103837871, LOC103836669, LOC103847595, LOC103858052, LOC103850862, LOC103845001, LOC103849775, LOC103864851, LOC103829671, LOC103866111, LOC103849673,
LOC103867792, LOC103850078, LOC103852792, LOC103856834, LOC103846295, LOC103857775, LOC103831316, LOC103830622, LOC103852638, LOC103836204, LOC103829480, LOC103843519, LOC103836455, LOC103830175, TRNAQ-CUG, LOC103868731, LOC103828538, LOC103838515, LOC103855112, LOC103847452, LOC103832037, LOC103872518, LOC103874350, LOC103867900, LOC103847598,
LOC103857221, LOC103835899, LOC103855344, LOC103851314, LOC103847555, LOC103859135, LOC103832092, LOC103829804, LOC103855845, LOC103841661, LOC103863854, LOC103845185, LOC103851625, LOC103855793, LOC103870888, LOC103864319, LOC103859307, LOC103866700, LOC103870682, LOC103874901, LOC103850575, LOC103871152, LOC103862682, LOC103866049, LOC103845617,
LOC103846860, LOC103871955, LOC103867358, LOC103859825, LOC103856362, LOC103872671, LOC103851790, LOC103840845, LOC103830654, LOC103868152, LOC103853641, LOC103859765, LOC103850047, LOC103872500, LOC103860084, TRNAH-GUG, LOC103858392, LOC103838340, LOC103842090, LOC103875190, LOC103868701, LOC103847256, LOC103827924, LOC103873452, LOC103836514,
LOC103854862, LOC103839029, LOC103863808, LOC103834101, LOC103850572, LOC103850429, LOC103847360, LOC103864141, LOC103843008, LOC103871139, LOC103860646, LOC103855911, LOC103839609, LOC103874578, LOC103839604, LOC103831039, LOC103836841, LOC103850310, TRNAT-CGU, LOC103843974, LOC103869735, LOC103832563, LOC103870376, LOC103853579, LOC103864265,
LOC103861535, LOC103854863, LOC103872970, LOC103834465, LOC103859830, LOC103828213, LOC103865806, LOC103854427, LOC103859301, LOC103859699, LOC103874048, LOC103833677, LOC103841060, LOC103855991, LOC103830608, LOC103859411, LOC103855177, LOC103842855, LOC103861619, LOC103829958, LOC103845333, LOC103831954, LOC103842746, LOC103857702, LOC103836512,
LOC103859353, LOC103864946, LOC103853337, LOC103842414, LOC103842477, LOC103840033, LOC103845252, LOC103854137, LOC103873237, LOC103841919, LOC103845296, LOC103830450, LOC103864295, LOC103834625, LOC103851028, LOC103858760, LOC103857842, LOC103850359, LOC103864842, LOC103835235, LOC103865728, LOC103861149, LOC103862491, LOC103858385, LOC103872315,
LOC103860430, LOC103829084, LOC103867130, LOC103834778, LOC103831007, LOC103848352, LOC103868930, LOC103828365, LOC103858739, LOC103840670, LOC103846430, LOC103856694, LOC103839511, LOC103859040, LOC103843972, LOC103852552, LOC103863414, LOC103865016, LOC103874455, LOC103838335, LOC103827600, LOC103859547, LOC103829453, LOC103842306, LOC103861863,
LOC103867727, LOC103854821, LOC103861632, LOC103842559, LOC103838559, LOC103830343, LOC103870491, LOC103869034, LOC103841739, LOC103828964, LOC103827676, LOC103873196, LOC103838116, LOC103837976, LOC103832310, LOC103835351, LOC103848933, LOC103853393, LOC103845047, LOC103830938, LOC103842298, LOC103868205, LOC103830295, LOC103862582, LOC103846022,
LOC103866031, LOC103846389, LOC103868872, LOC103862407, LOC103860528, LOC103854382, LOC103871418, LOC103844789, LOC103845250, LOC103866713, LOC103857597, LOC103866869, LOC103853382, LOC103842126, LOC103874641, LOC103837571, LOC103859787, LOC103859543, LOC103835796, LOC103869709, LOC103856218, LOC103864050, LOC103827597, LOC103845807, LOC103851721,
LOC103846034, LOC103857555, LOC103872031, LOC103875230, LOC103842689, LOC103854772, LOC103863195, LOC103833187, LOC103869200, LOC103831302, LOC103855721, LOC103830210, LOC103869740, LOC103873049, LOC103850194, LOC103842935, LOC103870264, LOC103828105, LOC103867324, LOC103853551, LOC103875460, LOC103842632, LOC103847205, LOC103862163, LOC103865496,
LOC103864688, LOC103866388, LOC103861499, LOC103847576, LOC103837500, LOC103839241, LOC103863852, LOC103868560, LOC103834206, LOC103830982, LOC103859143

Targets with a motif in a conserved element (1579):
LOC103249142, LOC103827598, LOC103827608, LOC103827611, LOC103827616, LOC103827642, LOC103827664, LOC103827735, LOC103827741, LOC103827790, LOC103827829, LOC103827837, LOC103827838, LOC103827918, LOC103827950, LOC103827954, LOC103828051, LOC103828059, LOC103828093, LOC103828120, LOC103828142, LOC103828155, LOC103828169, LOC103828172, LOC103828187,
LOC103828188, LOC103828201, LOC103828276, LOC103828360, LOC103828361, LOC103828434, LOC103828476, LOC103828477, LOC103828507, LOC103828545, LOC103828547, LOC103828555, LOC103828558, LOC103828577, LOC103828589, LOC103828592, LOC103828597, LOC103828668, LOC103828928, LOC103828995, LOC103829063, LOC103829081, LOC103829085, LOC103829111, LOC103829116,
LOC103829143, LOC103829151, LOC103829164, LOC103829272, LOC103829276, LOC103829277, LOC103829319, LOC103829334, LOC103829368, LOC103829369, LOC103829455, LOC103829517, LOC103829602, LOC103829606, LOC103829668, LOC103829813, LOC103829841, LOC103829910, LOC103829941, LOC103829942, LOC103829960, LOC103829989, LOC103830078, LOC103830172, LOC103830178,
LOC103830261, LOC103830281, LOC103830344, LOC103830358, LOC103830370, LOC103830395, LOC103830398, LOC103830399, LOC103830444, LOC103830476, LOC103830478, LOC103830492, LOC103830527, LOC103830582, LOC103830590, LOC103830632, LOC103830704, LOC103830723, LOC103830738, LOC103830761, LOC103830778, LOC103830805, LOC103830986, LOC103830987, LOC103831049,
LOC103831094, LOC103831134, LOC103831147, LOC103831211, LOC103831212, LOC103831220, LOC103831288, LOC103831397, LOC103831399, LOC103831441, LOC103831501, LOC103831560, LOC103831575, LOC103831588, LOC103831595, LOC103831648, LOC103831658, LOC103831683, LOC103831688, LOC103831704, LOC103831756, LOC103831803, LOC103831819, LOC103831824, LOC103831830,
LOC103831863, LOC103831867, LOC103831868, LOC103831878, LOC103831909, LOC103831911, LOC103831920, LOC103832015, LOC103832016, LOC103832023, LOC103832101, LOC103832170, LOC103832177, LOC103832215, LOC103832216, LOC103832353, LOC103832397, LOC103832398, LOC103832441, LOC103832455, LOC103832461, LOC103832474, LOC103832540, LOC103832556, LOC103832557,
LOC103832579, LOC103832595, LOC103832713, LOC103832767, LOC103832772, LOC103832773, LOC103832839, LOC103832876, LOC103832884, LOC103832928, LOC103832929, LOC103833076, LOC103833166, LOC103833171, LOC103833190, LOC103833194, LOC103833309, LOC103833400, LOC103833420, LOC103833482, LOC103833528, LOC103833554, LOC103833699, LOC103833739, LOC103833745,
LOC103833789, LOC103833790, LOC103833834, LOC103833848, LOC103833903, LOC103833987, LOC103833989, LOC103834020, LOC103834039, LOC103834111, LOC103834112, LOC103834128, LOC103834141, LOC103834172, LOC103834191, LOC103834192, LOC103834209, LOC103834220, LOC103834253, LOC103834312, LOC103834366, LOC103834426, LOC103834428, LOC103834439, LOC103834440,
LOC103834506, LOC103834517, LOC103834523, LOC103834528, LOC103834543, LOC103834585, LOC103834664, LOC103834696, LOC103834838, LOC103834876, LOC103834885, LOC103834925, LOC103834934, LOC103834960, LOC103834962, LOC103835029, LOC103835051, LOC103835101, LOC103835133, LOC103835147, LOC103835168, LOC103835171, LOC103835172, LOC103835182, LOC103835204,
LOC103835209, LOC103835256, LOC103835288, LOC103835304, LOC103835372, LOC103835390, LOC103835418, LOC103835526, LOC103835566, LOC103835598, LOC103835673, LOC103835676, LOC103835714, LOC103835733, LOC103835739, LOC103835800, LOC103835831, LOC103835853, LOC103835923, LOC103835935, LOC103835944, LOC103835998, LOC103836038, LOC103836044, LOC103836045,
LOC103836051, LOC103836144, LOC103836198, LOC103836215, LOC103836249, LOC103836259, LOC103836282, LOC103836284, LOC103836400, LOC103836416, LOC103836432, LOC103836454, LOC103836467, LOC103836469, LOC103836609, LOC103836630, LOC103836638, LOC103836645, LOC103836697, LOC103836703, LOC103836907, LOC103836910, LOC103836952, LOC103837061, LOC103837076,
LOC103837129, LOC103837187, LOC103837238, LOC103837324, LOC103837365, LOC103837367, LOC103837369, LOC103837370, LOC103837391, LOC103837405, LOC103837476, LOC103837477, LOC103837503, LOC103837509, LOC103837581, LOC103837601, LOC103837602, LOC103837603, LOC103837606, LOC103837667, LOC103837669, LOC103837670, LOC103837672, LOC103837682, LOC103837695,
LOC103837717, LOC103837738, LOC103837776, LOC103837787, LOC103837839, LOC103837847, LOC103837852, LOC103837868, LOC103837876, LOC103837893, LOC103837897, LOC103837904, LOC103837921, LOC103837974, LOC103838043, LOC103838095, LOC103838115, LOC103838139, LOC103838140, LOC103838144, LOC103838164, LOC103838223, LOC103838238, LOC103838240, LOC103838351,
LOC103838385, LOC103838394, LOC103838416, LOC103838449, LOC103838526, LOC103838548, LOC103838562, LOC103838686, LOC103838776, LOC103838881, LOC103838936, LOC103839030, LOC103839051, LOC103839055, LOC103839067, LOC103839075, LOC103839096, LOC103839105, LOC103839127, LOC103839144, LOC103839174, LOC103839189, LOC103839194, LOC103839263, LOC103839325,
LOC103839449, LOC103839501, LOC103839639, LOC103839659, LOC103839702, LOC103839746, LOC103839780, LOC103839903, LOC103839979, LOC103840034, LOC103840048, LOC103840061, LOC103840067, LOC103840224, LOC103840406, LOC103840431, LOC103840453, LOC103840461, LOC103840509, LOC103840553, LOC103840678, LOC103840718, LOC103840782, LOC103840802, LOC103840828,
LOC103840895, LOC103840945, LOC103841026, LOC103841057, LOC103841058, LOC103841059, LOC103841125, LOC103841150, LOC103841160, LOC103841163, LOC103841222, LOC103841233, LOC103841294, LOC103841308, LOC103841367, LOC103841396, LOC103841437, LOC103841455, LOC103841462, LOC103841528, LOC103841529, LOC103841549, LOC103841554, LOC103841606, LOC103841660,
LOC103841669, LOC103841694, LOC103841699, LOC103841740, LOC103841784, LOC103841912, LOC103841916, LOC103841960, LOC103841977, LOC103842054, LOC103842082, LOC103842092, LOC103842112, LOC103842129, LOC103842144, LOC103842175, LOC103842177, LOC103842178, LOC103842183, LOC103842199, LOC103842244, LOC103842255, LOC103842304, LOC103842324, LOC103842355,
LOC103842377, LOC103842430, LOC103842498, LOC103842499, LOC103842541, LOC103842542, LOC103842571, LOC103842575, LOC103842588, LOC103842629, LOC103842650, LOC103842651, LOC103842684, LOC103842690, LOC103842696, LOC103842719, LOC103842762, LOC103842772, LOC103842778, LOC103842785, LOC103842896, LOC103842904, LOC103843002, LOC103843027, LOC103843028,
LOC103843155, LOC103843190, LOC103843220, LOC103843235, LOC103843266, LOC103843282, LOC103843329, LOC103843343, LOC103843356, LOC103843375, LOC103843376, LOC103843406, LOC103843434, LOC103843464, LOC103843497, LOC103843500, LOC103843505, LOC103843515, LOC103843548, LOC103843555, LOC103843591, LOC103843593, LOC103843633, LOC103843638, LOC103843649,
LOC103843671, LOC103843672, LOC103843674, LOC103843684, LOC103843707, LOC103843738, LOC103843752, LOC103843773, LOC103843775, LOC103843783, LOC103843811, LOC103843815, LOC103843816, LOC103843854, LOC103843859, LOC103843944, LOC103843955, LOC103843956, LOC103843958, LOC103844019, LOC103844062, LOC103844063, LOC103844080, LOC103844091, LOC103844092,
LOC103844226, LOC103844233, LOC103844234, LOC103844258, LOC103844259, LOC103844310, LOC103844331, LOC103844332, LOC103844367, LOC103844386, LOC103844391, LOC103844400, LOC103844401, LOC103844465, LOC103844582, LOC103844622, LOC103844636, LOC103844699, LOC103844738, LOC103844749, LOC103844776, LOC103844845, LOC103844864, LOC103844949, LOC103844969,
LOC103844997, LOC103845003, LOC103845023, LOC103845025, LOC103845084, LOC103845095, LOC103845103, LOC103845117, LOC103845179, LOC103845181, LOC103845218, LOC103845221, LOC103845241, LOC103845247, LOC103845248, LOC103845262, LOC103845265, LOC103845271, LOC103845320, LOC103845370, LOC103845418, LOC103845425, LOC103845461, LOC103845524, LOC103845554,
LOC103845612, LOC103845623, LOC103845651, LOC103845700, LOC103845712, LOC103845729, LOC103845804, LOC103845812, LOC103845825, LOC103845836, LOC103845852, LOC103845888, LOC103845980, LOC103845981, LOC103846023, LOC103846035, LOC103846080, LOC103846105, LOC103846109, LOC103846188, LOC103846190, LOC103846285, LOC103846289, LOC103846293, LOC103846309,
LOC103846359, LOC103846374, LOC103846378, LOC103846383, LOC103846395, LOC103846468, LOC103846474, LOC103846476, LOC103846499, LOC103846500, LOC103846579, LOC103846584, LOC103846587, LOC103846610, LOC103846647, LOC103846757, LOC103846760, LOC103846817, LOC103846822, LOC103846843, LOC103846873, LOC103846898, LOC103846906, LOC103846909, LOC103846943,
LOC103846968, LOC103846975, LOC103846977, LOC103846991, LOC103847069, LOC103847083, LOC103847119, LOC103847121, LOC103847123, LOC103847133, LOC103847153, LOC103847158, LOC103847159, LOC103847166, LOC103847167, LOC103847173, LOC103847175, LOC103847190, LOC103847227, LOC103847235, LOC103847236, LOC103847250, LOC103847264, LOC103847272, LOC103847286,
LOC103847290, LOC103847317, LOC103847338, LOC103847362, LOC103847366, LOC103847368, LOC103847417, LOC103847419, LOC103847420, LOC103847483, LOC103847515, LOC103847539, LOC103847541, LOC103847544, LOC103847558, LOC103847575, LOC103847670, LOC103847690, LOC103847906, LOC103847942, LOC103847962, LOC103847968, LOC103847980, LOC103847982, LOC103848014,
LOC103848033, LOC103848046, LOC103848172, LOC103848273, LOC103848291, LOC103848416, LOC103848419, LOC103848477, LOC103848509, LOC103848510, LOC103848511, LOC103848569, LOC103848644, LOC103848774, LOC103848811, LOC103848816, LOC103848830, LOC103848846, LOC103848884, LOC103848914, LOC103848915, LOC103848923, LOC103848997, LOC103849057, LOC103849071,
LOC103849146, LOC103849153, LOC103849206, LOC103849243, LOC103849253, LOC103849290, LOC103849297, LOC103849359, LOC103849404, LOC103849483, LOC103849517, LOC103849612, LOC103849665, LOC103849719, LOC103849728, LOC103849768, LOC103849855, LOC103849909, LOC103849971, LOC103850036, LOC103850040, LOC103850074, LOC103850127, LOC103850138, LOC103850158,
LOC103850165, LOC103850178, LOC103850180, LOC103850233, LOC103850236, LOC103850250, LOC103850296, LOC103850318, LOC103850334, LOC103850402, LOC103850415, LOC103850445, LOC103850513, LOC103850584, LOC103850602, LOC103850620, LOC103850676, LOC103850679, LOC103850681, LOC103850699, LOC103850708, LOC103850741, LOC103850769, LOC103850780, LOC103850798,
LOC103850804, LOC103850875, LOC103850961, LOC103850998, LOC103851018, LOC103851032, LOC103851047, LOC103851069, LOC103851079, LOC103851114, LOC103851121, LOC103851133, LOC103851136, LOC103851137, LOC103851194, LOC103851214, LOC103851301, LOC103851318, LOC103851319, LOC103851385, LOC103851431, LOC103851432, LOC103851434, LOC103851504, LOC103851511,
LOC103851524, LOC103851526, LOC103851558, LOC103851570, LOC103851573, LOC103851606, LOC103851649, LOC103851725, LOC103851752, LOC103851765, LOC103851782, LOC103851788, LOC103851798, LOC103851799, LOC103851819, LOC103851837, LOC103851859, LOC103851863, LOC103851867, LOC103851941, LOC103851970, LOC103851974, LOC103852010, LOC103852053, LOC103852060,
LOC103852069, LOC103852176, LOC103852360, LOC103852481, LOC103852543, LOC103852670, LOC103852706, LOC103852714, LOC103852717, LOC103852725, LOC103852869, LOC103853097, LOC103853178, LOC103853218, LOC103853229, LOC103853240, LOC103853248, LOC103853266, LOC103853276, LOC103853279, LOC103853303, LOC103853317, LOC103853336, LOC103853367, LOC103853460,
LOC103853538, LOC103853539, LOC103853557, LOC103853592, LOC103853623, LOC103853626, LOC103853645, LOC103853694, LOC103853731, LOC103853789, LOC103853790, LOC103853829, LOC103853830, LOC103853859, LOC103853955, LOC103853997, LOC103854047, LOC103854143, LOC103854166, LOC103854213, LOC103854252, LOC103854257, LOC103854273, LOC103854311, LOC103854324,
LOC103854347, LOC103854349, LOC103854362, LOC103854467, LOC103854481, LOC103854496, LOC103854519, LOC103854633, LOC103854645, LOC103854648, LOC103854661, LOC103854684, LOC103854751, LOC103854779, LOC103854781, LOC103854937, LOC103854940, LOC103854973, LOC103854992, LOC103855059, LOC103855068, LOC103855131, LOC103855135, LOC103855136, LOC103855138,
LOC103855151, LOC103855154, LOC103855167, LOC103855180, LOC103855195, LOC103855197, LOC103855214, LOC103855215, LOC103855242, LOC103855275, LOC103855280, LOC103855407, LOC103855408, LOC103855425, LOC103855428, LOC103855439, LOC103855445, LOC103855447, LOC103855455, LOC103855456, LOC103855458, LOC103855500, LOC103855502, LOC103855518, LOC103855520,
LOC103855534, LOC103855586, LOC103855595, LOC103855617, LOC103855618, LOC103855619, LOC103855622, LOC103855624, LOC103855636, LOC103855637, LOC103855651, LOC103855689, LOC103855704, LOC103855785, LOC103855811, LOC103855836, LOC103855867, LOC103855880, LOC103855882, LOC103855936, LOC103855939, LOC103855940, LOC103855984, LOC103856053, LOC103856148,
LOC103856155, LOC103856187, LOC103856249, LOC103856268, LOC103856312, LOC103856316, LOC103856405, LOC103856429, LOC103856430, LOC103856431, LOC103856434, LOC103856497, LOC103856506, LOC103856511, LOC103856528, LOC103856530, LOC103856545, LOC103856556, LOC103856609, LOC103856708, LOC103856715, LOC103856717, LOC103856718, LOC103856744, LOC103856750,
LOC103856784, LOC103856801, LOC103856802, LOC103856869, LOC103856871, LOC103856886, LOC103856889, LOC103856965, LOC103856985, LOC103857054, LOC103857063, LOC103857079, LOC103857128, LOC103857200, LOC103857301, LOC103857361, LOC103857383, LOC103857402, LOC103857406, LOC103857407, LOC103857441, LOC103857478, LOC103857483, LOC103857484, LOC103857605,
LOC103857686, LOC103857705, LOC103857795, LOC103857802, LOC103857899, LOC103857919, LOC103857991, LOC103858026, LOC103858048, LOC103858115, LOC103858123, LOC103858127, LOC103858142, LOC103858145, LOC103858359, LOC103858361, LOC103858372, LOC103858432, LOC103858446, LOC103858508, LOC103858512, LOC103858563, LOC103858584, LOC103858673, LOC103858687,
LOC103858863, LOC103858885, LOC103858887, LOC103858900, LOC103858913, LOC103858915, LOC103858979, LOC103858995, LOC103859011, LOC103859024, LOC103859035, LOC103859039, LOC103859054, LOC103859084, LOC103859086, LOC103859100, LOC103859101, LOC103859109, LOC103859125, LOC103859128, LOC103859132, LOC103859155, LOC103859239, LOC103859287, LOC103859288,
LOC103859290, LOC103859319, LOC103859322, LOC103859327, LOC103859328, LOC103859331, LOC103859388, LOC103859404, LOC103859413, LOC103859414, LOC103859418, LOC103859419, LOC103859456, LOC103859457, LOC103859554, LOC103859582, LOC103859596, LOC103859616, LOC103859651, LOC103859653, LOC103859666, LOC103859688, LOC103859748, LOC103859808, LOC103859818,
LOC103859821, LOC103859846, LOC103859882, LOC103859886, LOC103859887, LOC103859895, LOC103860007, LOC103860026, LOC103860037, LOC103860039, LOC103860097, LOC103860127, LOC103860158, LOC103860166, LOC103860202, LOC103860271, LOC103860306, LOC103860308, LOC103860312, LOC103860359, LOC103860386, LOC103860410, LOC103860462, LOC103860478, LOC103860553,
LOC103860557, LOC103860558, LOC103860617, LOC103860642, LOC103860706, LOC103860738, LOC103860746, LOC103860803, LOC103860812, LOC103860826, LOC103860832, LOC103860871, LOC103860875, LOC103860880, LOC103860907, LOC103860926, LOC103860940, LOC103860950, LOC103861041, LOC103861051, LOC103861071, LOC103861075, LOC103861118, LOC103861261, LOC103861294,
LOC103861296, LOC103861327, LOC103861350, LOC103861439, LOC103861441, LOC103861568, LOC103861600, LOC103861618, LOC103861646, LOC103861671, LOC103861695, LOC103861749, LOC103861891, LOC103861911, LOC103861927, LOC103861997, LOC103862018, LOC103862100, LOC103862101, LOC103862112, LOC103862122, LOC103862123, LOC103862129, LOC103862233, LOC103862248,
LOC103862267, LOC103862295, LOC103862351, LOC103862372, LOC103862412, LOC103862447, LOC103862456, LOC103862481, LOC103862482, LOC103862536, LOC103862623, LOC103862642, LOC103862654, LOC103862719, LOC103862726, LOC103862813, LOC103862891, LOC103862904, LOC103862963, LOC103863124, LOC103863245, LOC103863270, LOC103863277, LOC103863315, LOC103863374,
LOC103863384, LOC103863397, LOC103863405, LOC103863418, LOC103863423, LOC103863424, LOC103863425, LOC103863426, LOC103863427, LOC103863428, LOC103863469, LOC103863500, LOC103863504, LOC103863507, LOC103863604, LOC103863678, LOC103863803, LOC103863898, LOC103863943, LOC103863944, LOC103863997, LOC103864015, LOC103864030, LOC103864032, LOC103864062,
LOC103864088, LOC103864119, LOC103864153, LOC103864154, LOC103864160, LOC103864168, LOC103864187, LOC103864199, LOC103864223, LOC103864242, LOC103864256, LOC103864260, LOC103864270, LOC103864288, LOC103864289, LOC103864291, LOC103864292, LOC103864343, LOC103864350, LOC103864351, LOC103864356, LOC103864425, LOC103864437, LOC103864484, LOC103864697,
LOC103864713, LOC103864717, LOC103864740, LOC103864873, LOC103864952, LOC103865019, LOC103865027, LOC103865086, LOC103865088, LOC103865090, LOC103865199, LOC103865235, LOC103865246, LOC103865249, LOC103865282, LOC103865283, LOC103865291, LOC103865327, LOC103865336, LOC103865340, LOC103865352, LOC103865365, LOC103865395, LOC103865428, LOC103865438,
LOC103865457, LOC103865481, LOC103865484, LOC103865527, LOC103865566, LOC103865591, LOC103865593, LOC103865611, LOC103865678, LOC103865722, LOC103865723, LOC103865747, LOC103865774, LOC103865828, LOC103865835, LOC103865855, LOC103865867, LOC103865917, LOC103865938, LOC103865942, LOC103865991, LOC103866030, LOC103866088, LOC103866102, LOC103866103,
LOC103866115, LOC103866117, LOC103866118, LOC103866152, LOC103866186, LOC103866190, LOC103866193, LOC103866208, LOC103866222, LOC103866241, LOC103866282, LOC103866289, LOC103866296, LOC103866317, LOC103866322, LOC103866360, LOC103866365, LOC103866366, LOC103866402, LOC103866432, LOC103866446, LOC103866480, LOC103866490, LOC103866495, LOC103866496,
LOC103866559, LOC103866593, LOC103866632, LOC103866672, LOC103866682, LOC103866694, LOC103866724, LOC103866772, LOC103866774, LOC103866795, LOC103866828, LOC103866853, LOC103866875, LOC103866930, LOC103866931, LOC103866935, LOC103866981, LOC103866990, LOC103867056, LOC103867058, LOC103867060, LOC103867082, LOC103867114, LOC103867141, LOC103867182,
LOC103867269, LOC103867272, LOC103867314, LOC103867366, LOC103867395, LOC103867456, LOC103867475, LOC103867484, LOC103867502, LOC103867517, LOC103867518, LOC103867519, LOC103867521, LOC103867588, LOC103867589, LOC103867666, LOC103867702, LOC103867715, LOC103867765, LOC103867839, LOC103867877, LOC103868104, LOC103868110, LOC103868135, LOC103868179,
LOC103868182, LOC103868237, LOC103868279, LOC103868378, LOC103868500, LOC103868550, LOC103868607, LOC103868608, LOC103868618, LOC103868649, LOC103868723, LOC103868725, LOC103868757, LOC103868849, LOC103868925, LOC103868926, LOC103868951, LOC103868982, LOC103869018, LOC103869040, LOC103869049, LOC103869077, LOC103869116, LOC103869122, LOC103869412,
LOC103869424, LOC103869449, LOC103869454, LOC103869485, LOC103869515, LOC103869567, LOC103869578, LOC103869601, LOC103869657, LOC103869658, LOC103869694, LOC103869699, LOC103869701, LOC103869757, LOC103869907, LOC103869952, LOC103870026, LOC103870037, LOC103870046, LOC103870069, LOC103870083, LOC103870104, LOC103870171, LOC103870185, LOC103870190,
LOC103870196, LOC103870207, LOC103870223, LOC103870262, LOC103870274, LOC103870277, LOC103870345, LOC103870346, LOC103870348, LOC103870425, LOC103870427, LOC103870443, LOC103870456, LOC103870457, LOC103870468, LOC103870511, LOC103870527, LOC103870528, LOC103870533, LOC103870581, LOC103870586, LOC103870600, LOC103870624, LOC103870638, LOC103870641,
LOC103870656, LOC103870658, LOC103870666, LOC103870713, LOC103870725, LOC103870734, LOC103870780, LOC103870784, LOC103870791, LOC103870808, LOC103870810, LOC103870811, LOC103870837, LOC103870842, LOC103870843, LOC103870873, LOC103870895, LOC103870970, LOC103870973, LOC103870976, LOC103870995, LOC103871013, LOC103871034, LOC103871093, LOC103871151,
LOC103871190, LOC103871200, LOC103871217, LOC103871228, LOC103871234, LOC103871282, LOC103871291, LOC103871371, LOC103871373, LOC103871397, LOC103871408, LOC103871434, LOC103871453, LOC103871455, LOC103871466, LOC103871514, LOC103871526, LOC103871554, LOC103871564, LOC103871569, LOC103871585, LOC103871591, LOC103871618, LOC103871628, LOC103871655,
LOC103871761, LOC103871797, LOC103871799, LOC103871858, LOC103871882, LOC103871885, LOC103871886, LOC103871895, LOC103871897, LOC103871898, LOC103871904, LOC103871932, LOC103871950, LOC103871983, LOC103871991, LOC103872035, LOC103872046, LOC103872048, LOC103872088, LOC103872090, LOC103872195, LOC103872304, LOC103872306, LOC103872323, LOC103872332,
LOC103872335, LOC103872390, LOC103872403, LOC103872434, LOC103872468, LOC103872473, LOC103872522, LOC103872554, LOC103872571, LOC103872580, LOC103872591, LOC103872656, LOC103872679, LOC103872709, LOC103872712, LOC103872715, LOC103872735, LOC103872740, LOC103872745, LOC103872793, LOC103872822, LOC103872846, LOC103872855, LOC103872899, LOC103872950,
LOC103873006, LOC103873014, LOC103873043, LOC103873088, LOC103873170, LOC103873188, LOC103873201, LOC103873205, LOC103873224, LOC103873310, LOC103873348, LOC103873398, LOC103873407, LOC103873511, LOC103873515, LOC103873533, LOC103873568, LOC103873726, LOC103873727, LOC103873754, LOC103873761, LOC103873764, LOC103873803, LOC103873833, LOC103873859,
LOC103873861, LOC103873863, LOC103873879, LOC103873910, LOC103873938, LOC103873941, LOC103873950, LOC103873957, LOC103873979, LOC103873982, LOC103874037, LOC103874040, LOC103874059, LOC103874109, LOC103874147, LOC103874166, LOC103874198, LOC103874225, LOC103874226, LOC103874233, LOC103874283, LOC103874313, LOC103874327, LOC103874335, LOC103874338,
LOC103874363, LOC103874539, LOC103874540, LOC103874564, LOC103874612, LOC103874628, LOC103874665, LOC103874675, LOC103874743, LOC103874907, LOC103874992, LOC103875021, LOC103875085, LOC103875109, LOC103875119, LOC103875164, LOC103875220, LOC103875226, LOC103875289, LOC103875290, LOC103875342, LOC103875379, LOC103875391, LOC103875416, LOC103875430,
TRNAA-AGC, TRNAA-CGC, TRNAA-UGC, TRNAC-GCA, TRNAD-GUC, TRNAE-UUC, TRNAF-GAA, TRNAG-CCC, TRNAG-GCC, TRNAI-AAU, TRNAI-UAU, TRNAK-UUU, TRNAL-AAG, TRNAL-CAG, TRNAL-UAG, TRNAM-CAU, TRNAN-GUU, TRNAP-UGG, TRNAR-UCG, TRNAS-AGA, TRNAS-GCU, TRNAS-UGA, TRNASTOP-CUA, TRNAT-UGU, TRNAV-AAC,
TRNAV-CAC, TRNAV-GAC, TRNAV-UAC, TRNAW-CCA

Regulon: LOC103829309 targets
Product: ethylene-responsive transcription factor ERF019
